One subsystem of EMBL GEMs Rhodopseudomonas palustris JSC 3b, a genome-scale metabolic model of Rhodopseudomonas palustris JSC 3b: 28 reactions and 20 genes.
The model file names no subsystems; reactions are grouped by the subsystem or pathway that their identifiers have in BiGG, VMH, KEGG or MetaCyc, so a group may be only a fragment of its pathway.

- 4-Aminobutanoate + 2-Oxoglutarate → L-Glutamate + Succinic semialdehyde in the cytosol. 4-aminobutyrate transaminase (EC 2.6.1.19), encoded by WP_027279226.1.
- Acetyl-CoA + L-Glutamate → N-Acetyl-L-glutamate + CoA + H+ in the cytosol. N-acetylglutamate synthase (EC 2.3.1.1), encoded by WP_027278696.1.
- N-Acetyl-L-glutamate + ATP → N-Acetyl-L-glutamyl 5-phosphate + ADP in the cytosol. Acetylglutamate kinase (EC 2.7.2.8), encoded by WP_027278632.1.
- N-Acetyl-L-glutamate 5-semialdehyde + NADP+ + Phosphate ⇌ N-Acetyl-L-glutamyl 5-phosphate + H+ + NADPH in the cytosol. N-acetyl-g-glutamyl-phosphate reductase (EC 1.2.1.38), no gene assigned.
- N2-Acetyl-L-ornithine + 2-Oxoglutarate ⇌ N-Acetyl-L-glutamate 5-semialdehyde + L-Glutamate in the cytosol. Acetylornithine transaminase (EC 2.6.1.11), encoded by WP_027277910.1 or WP_027279226.1.
- ATP + L-Glutamate → ADP + L-Glutamate 5-phosphate in the cytosol. Glutamate 5-kinase (EC 2.7.2.11), encoded by WP_027279049.1.
- L-Glutamate 5-phosphate + H+ + NADPH → L-Glutamate 5-semialdehyde + NADP+ + Phosphate in the cytosol. Glutamate-5-semialdehyde dehydrogenase (EC 1.2.1.41), encoded by WP_027278793.1.
- L-Glutamate 5-semialdehyde → 1-Pyrroline-5-carboxylate + H+ + H2O in the cytosol. L-glutamate 5-semialdehyde dehydratase (spontaneous), spontaneous (no gene).
- 1-Pyrroline-5-carboxylate + 2 H2O + NAD+ → L-Glutamate + H+ + NADH in the cytosol. 1-pyrroline-5-carboxylate dehydrogenase (EC 1.5.1.12), encoded by WP_027279575.1.
- 1-Pyrroline-5-carboxylate + 2 H+ + NADPH → NADP+ + L-Proline in the cytosol. Pyrroline-5-carboxylate reductase (EC 1.5.1.2), encoded by WP_027278146.1.
- FAD + L-Proline → 1-Pyrroline-5-carboxylate + FADH2 + H+ in the cytosol. Proline dehydrogenase (EC 1.5.99.8), encoded by WP_027279575.1.
- H2O + NAD+ + Succinic semialdehyde → 2 H+ + NADH + Succinate in the cytosol. Succinate-semialdehyde dehydrogenase (NAD) (EC 1.2.1.24), encoded by WP_027278760.1.
- H2O + NADP+ + Succinic semialdehyde → 2 H+ + NADPH + Succinate in the cytosol. Succinate-semialdehyde dehydrogenase (NADP) (EC 1.2.1.79), encoded by WP_027277608.1 or WP_027278760.1.
- N2-Acetyl-L-ornithine + H2O → Acetate + Ornithine in the cytosol. Acetylornithine deacetylase (EC 3.5.1.16), no gene assigned.
- Carbamoyl phosphate + Ornithine ⇌ L-Citrulline + H+ + Phosphate in the cytosol. Ornithine carbamoyltransferase (EC 2.1.3.3), encoded by WP_037268419.1.
- L-Aspartate + ATP + L-Citrulline → AMP + N(omega)-(L-Arginino)succinate + H+ + Diphosphate in the cytosol. Argininosuccinate synthase (EC 6.3.4.5), encoded by WP_027279168.1.
- N(omega)-(L-Arginino)succinate ⇌ L-Arginine + Fumarate in the cytosol. Argininosuccinate lyase (EC 4.3.2.1), encoded by WP_027279168.1 or WP_027279257.1.
- H+ + Ornithine → CO2 + Putrescine in the cytosol. Ornithine Decarboxylase (EC 4.1.1.17), encoded by WP_027279295.1.
- 2-Oxoglutarate + Putrescine → 4-Aminobutanal + L-Glutamate in the cytosol. Putrescine Transaminase (EC 2.6.1.82), encoded by WP_027277910.1.
- S-Adenosylmethioninamine + Putrescine → 5-Methylthioadenosine + H+ + Spermidine in the cytosol. Spermidine synthase (EC 2.5.1.16), no gene assigned.
- 5-Methylthioadenosine + H2O → 5-Methylthio-D-ribose + Adenine in the cytosol. Methylthioadenosine nucleosidase (EC 3.2.2.9), encoded by WP_027277914.1.
- 5-Methylthioadenosine + Phosphate → Adenine + 5-Methylthio-5-deoxy-D-ribose 1-phosphate in the cytosol. 5  methylthioadenosine phosphorylase (EC 2.4.2.28), encoded by WP_027279209.1.
- 5-Methylthio-5-deoxy-D-ribose 1-phosphate ⇌ 5-Methylthio-5-deoxy-D-ribulose 1-phosphate in the cytosol. 5-methylthioribose-1-phosphate isomerase (EC 5.3.1.23), encoded by WP_027279210.1.
- 5-Methylthio-5-deoxy-D-ribulose 1-phosphate → H2O + 2,3-diketo-5-methylthio-1-phosphopentane in the cytosol. 5-Methylthio-5-deoxy-D-ribulose 1-phosphate dehydratase (EC 4.2.1.109), no gene assigned.
- 2-Oxoglutarate + Ornithine → L-Glutamate + L-Glutamate 5-semialdehyde in the cytosol. Ornithine transaminase (EC 2.6.1.13), encoded by WP_027277910.1.
- S-Adenosyl-L-methionine + H+ → S-Adenosylmethioninamine + CO2 in the cytosol. Adenosylmethionine decarboxylase (EC 4.1.1.50), no gene assigned.
- Agmatine + H2O → Putrescine + Urea in the cytosol. Agmatinase (EC 3.5.3.11), encoded by WP_027276972.1.
- 2 ATP + L-Glutamine + H2O + Bicarbonate → 2 ADP + Carbamoyl phosphate + L-Glutamate + 2 H+ + Phosphate in the cytosol. Carbamoyl-phosphate synthase (glutamine-hydrolysing) (EC 6.3.5.5), encoded by WP_027276528.1 or WP_027278401.1 or (WP_027276528.1 and WP_027278401.1).

Genes: WP_027279226.1, WP_027278632.1, WP_027278696.1, WP_027277910.1, WP_027276972.1, WP_027279168.1, WP_027279257.1, WP_027276528.1, WP_027278401.1, WP_027278793.1, WP_027279049.1, WP_027277914.1, WP_027279209.1, WP_027279210.1, WP_037268419.1, WP_027279295.1, WP_027279575.1, WP_027278146.1, WP_027278760.1, WP_027277608.1

Subsystem: Arginine and proline metabolism